Organism: Tardiphaga robiniae 581, genome GCF_014189415.1 (Alphaproteobacteria); 5 of 11 orthologous groups of one pathway present.

- SsnA, Cytosine deaminase (COG0402; EC 3.5.4.1): HB776_RS00740 (WP_184514325.1, 399 aa), HB776_RS14860 (WP_184518917.1, 449 aa), HB776_RS15270 (WP_184519067.1, 429 aa), HB776_RS16355 (WP_184511570.1, 455 aa), HB776_RS17865 (WP_184511776.1, 462 aa), HB776_RS21195 (WP_184512175.1, 403 aa), HB776_RS23130 (WP_244628352.1, 461 aa), HB776_RS25775 (WP_184512851.1, 485 aa), HB776_RS26730 (WP_244628377.1, 482 aa), HB776_RS26785 (WP_210291517.1, 459 aa), HB776_RS27795 (WP_184513306.1, 411 aa), HB776_RS31305 (WP_244628713.1, 432 aa)
  cytosine + H2O + H(+) = uracil + NH4(+)
- Upp, Uracil phosphoribosyltransferase (COG0035; EC 2.4.2.9): HB776_RS09035 (WP_089264099.1, 209 aa)
  UMP + diphosphate = 5-phospho-alpha-D-ribose 1-diphosphate + uracil
- NrdB, Ribonucleotide reductase beta subunit (COG0208; EC 1.17.4.1): HB776_RS29460 (WP_184513683.1, 374 aa)
  a 2'-deoxyribonucleoside 5'-diphosphate + [thioredoxin]-disulfide + H2O = a ribonucleoside 5'-diphosphate + [thioredoxin]-dithiol
- NrdA, Ribonucleotide reductase alpha subunit (COG0209; EC 1.17.4.1): HB776_RS09135 (WP_184517038.1, 1247 aa), HB776_RS29455 (WP_184513681.1, 976 aa)
  a 2'-deoxyribonucleoside 5'-diphosphate + [thioredoxin]-disulfide + H2O = a ribonucleoside 5'-diphosphate + [thioredoxin]-dithiol
- Udp, Uridine phosphorylase (COG2820; EC 2.4.2.3): HB776_RS07805 (WP_184516617.1, 259 aa), HB776_RS27395 (WP_089262752.1, 266 aa)
  uridine + phosphate = alpha-D-ribose 1-phosphate + uracil
Not found in this genome: Cdd (COG0295), PyrR (COG2065), Udk (COG0572), DeoA (COG0213), Tdk (COG1435), URH1 (COG1957)

Pathway or system: Pyrimidine salvage.
